Sec pathway in Sinomicrobium kalidii HD2P242

Genome GCF_021183825.1 (Bacteroidota); 6 of 9 orthologous groups present.

- SecA, Preprotein translocase subunit SecA (COG0653): LS482_RS15650 (WP_233028449.1, 1120 aa)
- SecE, Preprotein translocase subunit SecE (COG0690): LS482_RS04160 (WP_233030495.1, 63 aa)
- SecY, Preprotein translocase subunit SecY (COG0201): LS482_RS12790 (WP_233027911.1, 447 aa)
- Srp, Signal recognition particle GTPase Srp/Ffh (COG0541): LS482_RS12945 (WP_233027940.1, 445 aa)
- FtsY, Signal recognition particle GTPase FtsY (COG0552): LS482_RS15495 (WP_233028419.1, 317 aa)
- YidC, Membrane protein insertase Oxa1/YidC/SpoIIIJ (COG0706): LS482_RS12435 (WP_233027846.1, 622 aa)
Not found in this genome: SecB (COG1952), SecG (COG1314), Oxa1 (COG1422)
